# Novobiocin biosynthesis - Saccharomonospora viridis
KEGG pathway svi00401
Organism: Saccharomonospora viridis (Prokaryotes > Bacteria > Actinomycetota > Saccharomonospora)
Projected from a reference pathway through KEGG orthologs, so not all of it need apply to this organism.
Class: Metabolism > Biosynthesis of other secondary metabolites

Reactions:
  L-Tyrosine <=> 3-(4-Hydroxyphenyl)pyruvate. L-Tyrosine + 2-Oxoglutarate <=> 3-(4-Hydroxyphenyl)pyruvate + L-Glutamate (R00734, EC 2.6.1.1, 2.6.1.9). Catalysed by aspartate aminotransferase: Svir_23570, Svir_03600; histidinol-phosphate aminotransferase: Svir_10880, Svir_01830.
  Prephenate => 3-(4-Hydroxyphenyl)pyruvate. Prephenate + NAD+ <=> 3-(4-Hydroxyphenyl)pyruvate + CO2 + NADH + H+ (R01728, EC 1.3.1.12). Catalysed by prephenate dehydrogenase: Svir_36910.
